Polypeptide chain elongation in Kosakonia arachidis

Class: Protein biosynthesis. Proteins placed by automatic annotation (unreviewed entries).

Other members. Genes: efp (SAMN05192562_103153, A0A1I7C2D1)
